Clusters of the STRING functional association network
Organism: Fusarium kuroshium
Each line gives the genes, then the name.

CDV36_016286 (Uncharacterized protein); CDV36_016046 (Uncharacterized protein); CDV36_013763 (Homeobox domain-containing protein); CDV36_012956 (NmrA domain-containing protein); CDV36_012580 (Uncharacterized protein); CDV36_012346 (Uncharacterized protein); CDV36_011818 (Homeobox domain-containing protein); CDV36_011286 (Uncharacterized protein); CDV36_011149 (Uncharacterized protein); CDV36_009479 (GATA-type domain-containing protein); CDV36_007945 (Uncharacterized protein); CDV36_006744 (MADS-box domain-containing protein); CDV36_004358 (Nitrogen metabolite repression protein nmr) -> Mixed, incl. Homeodomain, and Complex 1 protein (LYR family)
CDV36_013763 (Homeobox domain-containing protein); CDV36_012956 (NmrA domain-containing protein); CDV36_012346 (Uncharacterized protein); CDV36_011818 (Homeobox domain-containing protein); CDV36_011286 (Uncharacterized protein); CDV36_011149 (Uncharacterized protein); CDV36_006744 (MADS-box domain-containing protein) -> Mixed, incl. Neuron development, and Transcription factor, MADS-box
CDV36_014420 (Uncharacterized protein); CDV36_013455 (N-acetyltransferase domain-containing protein); CDV36_011208 (HMG box domain-containing protein); CDV36_010342 (Uncharacterized protein); CDV36_008568 (Uncharacterized protein); CDV36_007628 (Uncharacterized protein); CDV36_005751 (Phytocyanin domain-containing protein) -> Deactivation of the beta-catenin transactivating complex, and Protein of unknown function (DUF3405)
CDV36_016555 (DUF676 domain-containing protein); CDV36_015989 (Uncharacterized protein); CDV36_015057 (Uncharacterized protein); CDV36_013216 (Uncharacterized protein); CDV36_012517 (Zn(2)-C6 fungal-type domain-containing protein); CDV36_011295 (Zn(2)-C6 fungal-type domain-containing protein); CDV36_010445 (RING-type domain-containing protein); CDV36_009764 (Ppx-GppA domain-containing protein); CDV36_007779 (GYF domain-containing protein); CDV36_006000 (Uncharacterized protein); CDV36_005028 (PHD-type domain-containing protein); CDV36_004985 (Uncharacterized protein); CDV36_003514 (Zn(2)-C6 fungal-type domain-containing protein); CDV36_003246 (Uncharacterized protein); CDV36_003007 (Uncharacterized protein); CDV36_003006 (Fungal_trans domain-containing protein); CDV36_001487 (Uncharacterized protein); CDV36_000416 (Zn(2)-C6 fungal-type domain-containing protein) -> Mixed, incl. Protein O-GlcNAc transferase activity, and TRP channels
CDV36_016126 (Uncharacterized protein); CDV36_015594 (Uncharacterized protein); CDV36_015296 (Uncharacterized protein); CDV36_015297 (Uncharacterized protein); CDV36_014104 (NACHT domain-containing protein); CDV36_012667 (Zn(2)-C6 fungal-type domain-containing protein); CDV36_011631 (Putative secreted protein); CDV36_010703 (Uncharacterized protein); CDV36_009760 (Uncharacterized protein); CDV36_008684 (Uncharacterized protein); CDV36_008326 (Uncharacterized protein); CDV36_007594 (Uncharacterized protein); CDV36_007502 (TauD domain-containing protein); CDV36_006290 (TauD domain-containing protein); CDV36_005121 (Uncharacterized protein); CDV36_000948 (Lipase_GDSL domain-containing protein); CDV36_000716 (Uncharacterized protein); CDV36_000364 (TauD domain-containing protein) -> Mixed, incl. Taurine catabolism dioxygenase TauD, TfdA family, and Tyosinase, C-terminal
CDV36_016555 (DUF676 domain-containing protein); CDV36_015989 (Uncharacterized protein); CDV36_013216 (Uncharacterized protein); CDV36_010445 (RING-type domain-containing protein); CDV36_007779 (GYF domain-containing protein) -> Mixed, incl. GYF domain, and Eukaryotic initiation factor 4E
CDV36_016126 (Uncharacterized protein); CDV36_015594 (Uncharacterized protein); CDV36_014104 (NACHT domain-containing protein); CDV36_011631 (Putative secreted protein); CDV36_010703 (Uncharacterized protein); CDV36_008326 (Uncharacterized protein); CDV36_007594 (Uncharacterized protein); CDV36_007502 (TauD domain-containing protein); CDV36_006290 (TauD domain-containing protein); CDV36_000948 (Lipase_GDSL domain-containing protein); CDV36_000364 (TauD domain-containing protein) -> Mixed, incl. Taurine catabolism dioxygenase TauD, TfdA family, and Tyosinase, C-terminal
CDV36_015057 (Uncharacterized protein); CDV36_005028 (PHD-type domain-containing protein); CDV36_004985 (Uncharacterized protein); CDV36_003246 (Uncharacterized protein); CDV36_001487 (Uncharacterized protein) -> Protein O-GlcNAc transferase activity, and Zinc finger, PHD-type, conserved site
CDV36_016126 (Uncharacterized protein); CDV36_015594 (Uncharacterized protein); CDV36_011631 (Putative secreted protein); CDV36_007594 (Uncharacterized protein); CDV36_000948 (Lipase_GDSL domain-containing protein); CDV36_000364 (TauD domain-containing protein) -> Mixed, incl. Tyosinase, C-terminal, and GDSL lipase/esterase
CDV36_016441 (Uncharacterized protein); CDV36_016237 (Helicase C-terminal domain-containing protein); CDV36_016209 (Uncharacterized protein); CDV36_016208 (Uncharacterized protein); CDV36_016004 (Uncharacterized protein); CDV36_015890 (Helicase C-terminal domain-containing protein); CDV36_015889 (Helicase ATP-binding domain-containing protein); CDV36_015851 (Uncharacterized protein); CDV36_015836 (UmuC domain-containing protein); CDV36_015022 (BRCT domain-containing protein); CDV36_015027 (Replication protein A subunit); CDV36_014867 (UmuC domain-containing protein); CDV36_014766 (AAA domain-containing protein); CDV36_014307 (Uncharacterized protein); CDV36_013865 (Double-strand break repair protein); FEN1 (Flap endonuclease 1); CDV36_013509 (ERCC4 domain-containing protein); CDV36_013196 (Uncharacterized protein); CDV36_012873 (AAA_15 domain-containing protein); CDV36_012659 (DNA repair protein REV1); CDV36_012369 (DNA repair protein RAD51 homolog); CDV36_011933 (Uncharacterized protein); CDV36_011927 (Uncharacterized protein); CDV36_011200 (DNA polymerase); CDV36_010690 (DNA topoisomerase); CDV36_010687 (BRCT domain-containing protein); CDV36_010463 (Serine/threonine-protein kinase Tel1); CDV36_010129 (Replication factor C subunit 5); CDV36_010131 (Replication factor C subunit 1); CDV36_009756 (Uncharacterized protein); CDV36_009255 (Uncharacterized protein); CDV36_009254 (Uncharacterized protein); CDV36_009081 (Crossover junction endonuclease MUS81); CDV36_009003 (Uncharacterized protein); CDV36_008764 (Proliferating cell nuclear antigen); CDV36_008765 (Vezatin domain-containing protein); CDV36_008255 (Uncharacterized protein); CDV36_008242 (DNA polymerase); CDV36_007565 (DNA ligase); CDV36_007467 (Checkpoint protein); CDV36_007269 (RECA_2 domain-containing protein); CDV36_007113 (Uncharacterized protein); CDV36_007260 (Uncharacterized protein); CDV36_007048 (Zn(2)-C6 fungal-type domain-containing protein); CDV36_005676 (Uncharacterized protein); CDV36_005400 (AAA domain-containing protein); CDV36_004361 (Replication factor C subunit 4); CDV36_004184 (DNA repair protein rad9); CDV36_003391 (Replication factor C subunit 2); CDV36_003058 (DNA repair protein rhp54); CDV36_002951 (Uncharacterized protein); CDV36_001991 (Uncharacterized protein); CDV36_001601 (HORMA domain-containing protein); CDV36_001711 (Uncharacterized protein); CDV36_001554 (DNA ligase); CDV36_001560 (DUF1767 domain-containing protein); CDV36_001311 (Uncharacterized protein); CDV36_000942 (Helicase ATP-binding domain-containing protein); CDV36_000764 (RECA_2 domain-containing protein) -> Mixed, incl. Homologous recombination, and Error-free translesion synthesis
CDV36_016441 (Uncharacterized protein); CDV36_016237 (Helicase C-terminal domain-containing protein); CDV36_016209 (Uncharacterized protein); CDV36_016208 (Uncharacterized protein); CDV36_015890 (Helicase C-terminal domain-containing protein); CDV36_015889 (Helicase ATP-binding domain-containing protein); CDV36_015851 (Uncharacterized protein); CDV36_015027 (Replication protein A subunit); CDV36_014307 (Uncharacterized protein); CDV36_013865 (Double-strand break repair protein); CDV36_013509 (ERCC4 domain-containing protein); CDV36_013196 (Uncharacterized protein); CDV36_012873 (AAA_15 domain-containing protein); CDV36_012369 (DNA repair protein RAD51 homolog); CDV36_011933 (Uncharacterized protein); CDV36_011927 (Uncharacterized protein); CDV36_010690 (DNA topoisomerase); CDV36_010687 (BRCT domain-containing protein); CDV36_010463 (Serine/threonine-protein kinase Tel1); CDV36_009756 (Uncharacterized protein); CDV36_009255 (Uncharacterized protein); CDV36_009254 (Uncharacterized protein); CDV36_009081 (Crossover junction endonuclease MUS81); CDV36_009003 (Uncharacterized protein); CDV36_007467 (Checkpoint protein); CDV36_007269 (RECA_2 domain-containing protein); CDV36_007113 (Uncharacterized protein); CDV36_007260 (Uncharacterized protein); CDV36_004184 (DNA repair protein rad9); CDV36_003058 (DNA repair protein rhp54); CDV36_002951 (Uncharacterized protein); CDV36_001991 (Uncharacterized protein); CDV36_001711 (Uncharacterized protein); CDV36_001560 (DUF1767 domain-containing protein); CDV36_001311 (Uncharacterized protein); CDV36_000942 (Helicase ATP-binding domain-containing protein); CDV36_000764 (RECA_2 domain-containing protein) -> Mixed, incl. HDR through Single Strand Annealing (SSA), and Condensed nuclear chromosome
CDV36_016441 (Uncharacterized protein); CDV36_016237 (Helicase C-terminal domain-containing protein); CDV36_016209 (Uncharacterized protein); CDV36_016208 (Uncharacterized protein); CDV36_015889 (Helicase ATP-binding domain-containing protein); CDV36_015851 (Uncharacterized protein); CDV36_015027 (Replication protein A subunit); CDV36_014307 (Uncharacterized protein); CDV36_013865 (Double-strand break repair protein); CDV36_013196 (Uncharacterized protein); CDV36_012873 (AAA_15 domain-containing protein); CDV36_012369 (DNA repair protein RAD51 homolog); CDV36_011927 (Uncharacterized protein); CDV36_010690 (DNA topoisomerase); CDV36_010687 (BRCT domain-containing protein); CDV36_010463 (Serine/threonine-protein kinase Tel1); CDV36_009756 (Uncharacterized protein); CDV36_009255 (Uncharacterized protein); CDV36_009254 (Uncharacterized protein); CDV36_009003 (Uncharacterized protein); CDV36_007467 (Checkpoint protein); CDV36_007269 (RECA_2 domain-containing protein); CDV36_007113 (Uncharacterized protein); CDV36_007260 (Uncharacterized protein); CDV36_004184 (DNA repair protein rad9); CDV36_003058 (DNA repair protein rhp54); CDV36_002951 (Uncharacterized protein); CDV36_001991 (Uncharacterized protein); CDV36_001560 (DUF1767 domain-containing protein); CDV36_001311 (Uncharacterized protein); CDV36_000764 (RECA_2 domain-containing protein) -> Mixed, incl. HDR through Single Strand Annealing (SSA), and Condensed nuclear chromosome
CDV36_016441 (Uncharacterized protein); CDV36_016237 (Helicase C-terminal domain-containing protein); CDV36_015889 (Helicase ATP-binding domain-containing protein); CDV36_015027 (Replication protein A subunit); CDV36_014307 (Uncharacterized protein); CDV36_013865 (Double-strand break repair protein); CDV36_013196 (Uncharacterized protein); CDV36_012873 (AAA_15 domain-containing protein); CDV36_012369 (DNA repair protein RAD51 homolog); CDV36_011927 (Uncharacterized protein); CDV36_010690 (DNA topoisomerase); CDV36_010687 (BRCT domain-containing protein); CDV36_010463 (Serine/threonine-protein kinase Tel1); CDV36_009003 (Uncharacterized protein); CDV36_007269 (RECA_2 domain-containing protein); CDV36_007113 (Uncharacterized protein); CDV36_007260 (Uncharacterized protein); CDV36_003058 (DNA repair protein rhp54); CDV36_002951 (Uncharacterized protein); CDV36_001991 (Uncharacterized protein); CDV36_001560 (DUF1767 domain-containing protein); CDV36_001311 (Uncharacterized protein); CDV36_000764 (RECA_2 domain-containing protein) -> Mixed, incl. HDR through Single Strand Annealing (SSA), and Strand invasion
CDV36_015889 (Helicase ATP-binding domain-containing protein); CDV36_015027 (Replication protein A subunit); CDV36_014307 (Uncharacterized protein); CDV36_013865 (Double-strand break repair protein); CDV36_013196 (Uncharacterized protein); CDV36_012873 (AAA_15 domain-containing protein); CDV36_012369 (DNA repair protein RAD51 homolog); CDV36_011927 (Uncharacterized protein); CDV36_010690 (DNA topoisomerase); CDV36_010687 (BRCT domain-containing protein); CDV36_010463 (Serine/threonine-protein kinase Tel1); CDV36_009003 (Uncharacterized protein); CDV36_007269 (RECA_2 domain-containing protein); CDV36_007113 (Uncharacterized protein); CDV36_007260 (Uncharacterized protein); CDV36_003058 (DNA repair protein rhp54); CDV36_001991 (Uncharacterized protein); CDV36_000764 (RECA_2 domain-containing protein) -> Mixed, incl. Mitotic recombination, and Site of double-strand break
CDV36_015889 (Helicase ATP-binding domain-containing protein); CDV36_015027 (Replication protein A subunit); CDV36_013865 (Double-strand break repair protein); CDV36_013196 (Uncharacterized protein); CDV36_012873 (AAA_15 domain-containing protein); CDV36_010690 (DNA topoisomerase); CDV36_010687 (BRCT domain-containing protein); CDV36_010463 (Serine/threonine-protein kinase Tel1); CDV36_009003 (Uncharacterized protein); CDV36_007260 (Uncharacterized protein); CDV36_001991 (Uncharacterized protein) -> Mixed, incl. Sensing of DNA Double Strand Breaks, and DNA replication factor A complex
CDV36_015889 (Helicase ATP-binding domain-containing protein); CDV36_015027 (Replication protein A subunit); CDV36_010690 (DNA topoisomerase); CDV36_009003 (Uncharacterized protein); CDV36_007260 (Uncharacterized protein); CDV36_001991 (Uncharacterized protein) -> Mixed, incl. DNA replication factor A complex, and TOPRIM domain
CDV36_013865 (Double-strand break repair protein); CDV36_013196 (Uncharacterized protein); CDV36_012873 (AAA_15 domain-containing protein); CDV36_010687 (BRCT domain-containing protein); CDV36_010463 (Serine/threonine-protein kinase Tel1) -> Sensing of DNA Double Strand Breaks, and FAT domain
CDV36_014307 (Uncharacterized protein); CDV36_012369 (DNA repair protein RAD51 homolog); CDV36_011927 (Uncharacterized protein); CDV36_007269 (RECA_2 domain-containing protein); CDV36_007113 (Uncharacterized protein); CDV36_000764 (RECA_2 domain-containing protein) -> DNA recombinase assembly, and DNA helicase, UvrD/REP type
CDV36_016441 (Uncharacterized protein); CDV36_016237 (Helicase C-terminal domain-containing protein); CDV36_002951 (Uncharacterized protein); CDV36_001560 (DUF1767 domain-containing protein); CDV36_001311 (Uncharacterized protein) -> HDR through Single Strand Annealing (SSA), and Response to alkaloid
CDV36_009756 (Uncharacterized protein); CDV36_009255 (Uncharacterized protein); CDV36_009254 (Uncharacterized protein); CDV36_007467 (Checkpoint protein); CDV36_004184 (DNA repair protein rad9) -> Checkpoint clamp complex
CDV36_016004 (Uncharacterized protein); CDV36_015836 (UmuC domain-containing protein); CDV36_015022 (BRCT domain-containing protein); CDV36_014867 (UmuC domain-containing protein); CDV36_014766 (AAA domain-containing protein); FEN1 (Flap endonuclease 1); CDV36_012659 (DNA repair protein REV1); CDV36_011200 (DNA polymerase); CDV36_010129 (Replication factor C subunit 5); CDV36_010131 (Replication factor C subunit 1); CDV36_008764 (Proliferating cell nuclear antigen); CDV36_008765 (Vezatin domain-containing protein); CDV36_008255 (Uncharacterized protein); CDV36_008242 (DNA polymerase); CDV36_007565 (DNA ligase); CDV36_007048 (Zn(2)-C6 fungal-type domain-containing protein); CDV36_005676 (Uncharacterized protein); CDV36_005400 (AAA domain-containing protein); CDV36_004361 (Replication factor C subunit 4); CDV36_003391 (Replication factor C subunit 2); CDV36_001601 (HORMA domain-containing protein); CDV36_001554 (DNA ligase) -> Error-free translesion synthesis, and DNA replication factor C complex
CDV36_015836 (UmuC domain-containing protein); CDV36_014766 (AAA domain-containing protein); FEN1 (Flap endonuclease 1); CDV36_011200 (DNA polymerase); CDV36_010129 (Replication factor C subunit 5); CDV36_010131 (Replication factor C subunit 1); CDV36_008764 (Proliferating cell nuclear antigen); CDV36_008765 (Vezatin domain-containing protein); CDV36_008255 (Uncharacterized protein); CDV36_008242 (DNA polymerase); CDV36_007565 (DNA ligase); CDV36_005676 (Uncharacterized protein); CDV36_005400 (AAA domain-containing protein); CDV36_004361 (Replication factor C subunit 4); CDV36_003391 (Replication factor C subunit 2); CDV36_001601 (HORMA domain-containing protein); CDV36_001554 (DNA ligase) -> Polymerase switching, and Zeta DNA polymerase complex
CDV36_015836 (UmuC domain-containing protein); CDV36_014766 (AAA domain-containing protein); FEN1 (Flap endonuclease 1); CDV36_010129 (Replication factor C subunit 5); CDV36_010131 (Replication factor C subunit 1); CDV36_008764 (Proliferating cell nuclear antigen); CDV36_008765 (Vezatin domain-containing protein); CDV36_007565 (DNA ligase); CDV36_005400 (AAA domain-containing protein); CDV36_004361 (Replication factor C subunit 4); CDV36_003391 (Replication factor C subunit 2); CDV36_001554 (DNA ligase) -> Polymerase switching, and ATP dependent DNA ligase domain
CDV36_010129 (Replication factor C subunit 5); CDV36_010131 (Replication factor C subunit 1); CDV36_005400 (AAA domain-containing protein); CDV36_004361 (Replication factor C subunit 4); CDV36_003391 (Replication factor C subunit 2) -> DNA replication factor C complex
CDV36_011200 (DNA polymerase); CDV36_008255 (Uncharacterized protein); CDV36_008242 (DNA polymerase); CDV36_005676 (Uncharacterized protein); CDV36_001601 (HORMA domain-containing protein) -> Delta DNA polymerase complex, and Zeta DNA polymerase complex
CDV36_013158 (Uncharacterized protein); CDV36_013258 (DNA_MISMATCH_REPAIR_2 domain-containing protein); CDV36_012378 (DNA_mis_repair domain-containing protein); CDV36_012327 (MutL_C domain-containing protein); CDV36_011864 (Uncharacterized protein); CDV36_009724 (Zn(2)-C6 fungal-type domain-containing protein); CDV36_009158 (DNA mismatch repair protein); CDV36_007255 (DNA_mis_repair domain-containing protein); CDV36_006576 (Uncharacterized protein); CDV36_005732 (DNA mismatch repair protein); CDV36_002092 (DNA mismatch repair protein); CDV36_001541 (DNA mismatch repair protein msh-2) -> Mismatched DNA binding
CDV36_011864 (Uncharacterized protein); CDV36_007255 (DNA_mis_repair domain-containing protein); CDV36_006576 (Uncharacterized protein); CDV36_002092 (DNA mismatch repair protein); CDV36_001541 (DNA mismatch repair protein msh-2) -> Meiotic mismatch repair, and Helix-hairpin-helix class 2 (Pol1 family) motifs
CDV36_015473 (CBFD_NFYB_HMF domain-containing protein); CDV36_015283 (DNA polymerase); CDV36_015281 (Uncharacterized protein); CDV36_014727 (Cell division control protein); CDV36_014677 (DNA helicase); CDV36_013980 (F-box domain-containing protein); CDV36_013760 (Uncharacterized protein); CDV36_013399 (Uncharacterized protein); CDV36_013223 (DBF4-type domain-containing protein); CDV36_013095 (Uncharacterized protein); CDV36_012529 (DNA helicase); CDV36_012288 (Uncharacterized protein); CDV36_011384 (Chromosome segregation in meiosis protein); CDV36_010235 (Zn(2)-C6 fungal-type domain-containing protein); CDV36_010075 (DNA replication complex GINS protein SLD5); CDV36_009515 (DNA helicase); CDV36_009342 (DNA replication complex GINS protein PSF1); CDV36_009453 (Protein kinase domain-containing protein); CDV36_009020 (Zf-primase domain-containing protein); CDV36_008986 (AAA_16 domain-containing protein); CDV36_008699 (DNA_pol_E_B domain-containing protein); CDV36_008565 (MRC1 domain-containing protein); CDV36_008643 (DNA polymerase epsilon catalytic subunit); CDV36_007686 (DNA replication complex GINS protein PSF3); CDV36_007130 (DNA helicase); CDV36_006568 (DNA helicase); CDV36_005963 (PHD-type domain-containing protein); CDV36_005989 (DNA replication complex GINS protein PSF2); MCM7 (DNA replication licensing factor MCM7); CDV36_005717 (SLD3 domain-containing protein); CDV36_005092 (Cnn_1N domain-containing protein); CDV36_004660 (Protein kinase domain-containing protein); CDV36_003395 (ORC_WH_C domain-containing protein); CDV36_002839 (Zn(2)-C6 fungal-type domain-containing protein); CDV36_001532 (DNA primase); CDV36_000607 (WD_REPEATS_REGION domain-containing protein); CDV36_000462 (Uncharacterized protein); CDV36_000525 (DNA polymerase alpha subunit B) -> DNA replication preinitiation complex, and DNA replication initiation
CDV36_015473 (CBFD_NFYB_HMF domain-containing protein); CDV36_015283 (DNA polymerase); CDV36_015281 (Uncharacterized protein); CDV36_014727 (Cell division control protein); CDV36_014677 (DNA helicase); CDV36_013980 (F-box domain-containing protein); CDV36_013760 (Uncharacterized protein); CDV36_013223 (DBF4-type domain-containing protein); CDV36_013095 (Uncharacterized protein); CDV36_012529 (DNA helicase); CDV36_012288 (Uncharacterized protein); CDV36_011384 (Chromosome segregation in meiosis protein); CDV36_010235 (Zn(2)-C6 fungal-type domain-containing protein); CDV36_010075 (DNA replication complex GINS protein SLD5); CDV36_009515 (DNA helicase); CDV36_009342 (DNA replication complex GINS protein PSF1); CDV36_009020 (Zf-primase domain-containing protein); CDV36_008699 (DNA_pol_E_B domain-containing protein); CDV36_008565 (MRC1 domain-containing protein); CDV36_008643 (DNA polymerase epsilon catalytic subunit); CDV36_007686 (DNA replication complex GINS protein PSF3); CDV36_007130 (DNA helicase); CDV36_006568 (DNA helicase); CDV36_005989 (DNA replication complex GINS protein PSF2); MCM7 (DNA replication licensing factor MCM7); CDV36_005717 (SLD3 domain-containing protein); CDV36_005092 (Cnn_1N domain-containing protein); CDV36_004660 (Protein kinase domain-containing protein); CDV36_002839 (Zn(2)-C6 fungal-type domain-containing protein); CDV36_001532 (DNA primase); CDV36_000607 (WD_REPEATS_REGION domain-containing protein); CDV36_000525 (DNA polymerase alpha subunit B) -> DNA replication initiation, and Unwinding of DNA
CDV36_015473 (CBFD_NFYB_HMF domain-containing protein); CDV36_015283 (DNA polymerase); CDV36_015281 (Uncharacterized protein); CDV36_014727 (Cell division control protein); CDV36_014677 (DNA helicase); CDV36_013980 (F-box domain-containing protein); CDV36_013760 (Uncharacterized protein); CDV36_013223 (DBF4-type domain-containing protein); CDV36_012529 (DNA helicase); CDV36_012288 (Uncharacterized protein); CDV36_011384 (Chromosome segregation in meiosis protein); CDV36_010075 (DNA replication complex GINS protein SLD5); CDV36_009515 (DNA helicase); CDV36_009342 (DNA replication complex GINS protein PSF1); CDV36_009020 (Zf-primase domain-containing protein); CDV36_008699 (DNA_pol_E_B domain-containing protein); CDV36_008565 (MRC1 domain-containing protein); CDV36_008643 (DNA polymerase epsilon catalytic subunit); CDV36_007686 (DNA replication complex GINS protein PSF3); CDV36_007130 (DNA helicase); CDV36_006568 (DNA helicase); CDV36_005989 (DNA replication complex GINS protein PSF2); MCM7 (DNA replication licensing factor MCM7); CDV36_004660 (Protein kinase domain-containing protein); CDV36_001532 (DNA primase); CDV36_000607 (WD_REPEATS_REGION domain-containing protein); CDV36_000525 (DNA polymerase alpha subunit B) -> DNA replication, and DNA replication checkpoint signaling
CDV36_015473 (CBFD_NFYB_HMF domain-containing protein); CDV36_015283 (DNA polymerase); CDV36_015281 (Uncharacterized protein); CDV36_014727 (Cell division control protein); CDV36_014677 (DNA helicase); CDV36_013223 (DBF4-type domain-containing protein); CDV36_012529 (DNA helicase); CDV36_012288 (Uncharacterized protein); CDV36_009515 (DNA helicase); CDV36_009020 (Zf-primase domain-containing protein); CDV36_008699 (DNA_pol_E_B domain-containing protein); CDV36_008643 (DNA polymerase epsilon catalytic subunit); CDV36_007130 (DNA helicase); CDV36_006568 (DNA helicase); MCM7 (DNA replication licensing factor MCM7); CDV36_004660 (Protein kinase domain-containing protein); CDV36_001532 (DNA primase); CDV36_000607 (WD_REPEATS_REGION domain-containing protein); CDV36_000525 (DNA polymerase alpha subunit B) -> DNA replication initiation, and Epsilon DNA polymerase complex
CDV36_014727 (Cell division control protein); CDV36_014677 (DNA helicase); CDV36_013223 (DBF4-type domain-containing protein); CDV36_012529 (DNA helicase); CDV36_012288 (Uncharacterized protein); CDV36_009515 (DNA helicase); CDV36_009020 (Zf-primase domain-containing protein); CDV36_007130 (DNA helicase); CDV36_006568 (DNA helicase); MCM7 (DNA replication licensing factor MCM7); CDV36_004660 (Protein kinase domain-containing protein) -> Pre-replicative complex assembly, and Mitotic DNA replication preinitiation complex assembly
